Folate Metabolism in Sphingomonas haloaromaticamans P3
Subsystem of EMBL GEMs Sphingomonas haloaromaticamans P3, a genome-scale metabolic model of Sphingomonas haloaromaticamans P3. It holds 12 reactions and 10 genes.
The model file names no subsystems; reactions are grouped by the subsystem or pathway that their identifiers have in BiGG, VMH, KEGG or MetaCyc, so a group may be only a fragment of its pathway.

1. Folate reductase (FOLR2), EC 1.5.1.3
   NADPH + Folate → 7,8-Dihydrofolate + NADP+  (cytosol)
   Genes: WP_070935255.1

2. Glycolaldehyde dehydrogenase (GCALDD), EC 1.2.1.21
   Glycolaldehyde + H2O + NAD+ → Glycolate + 2 H+ + NADH  (cytosol)
   Genes: WP_070935490.1 or WP_070935591.1

3. 2-amino-4-hydroxy-6-hydroxymethyldihydropteridine diphosphokinase (HPPK)
   ATP + 2 Amino 4 hydroxy 6 hydroxymethyl 7 8 dihydropteridine → AMP + H+ + 2 Amino 4 hydroxy 6 hydroxymethyl 7 8 dihydropteridine diphosphate  (cytosol)
   Genes: WP_070934390.1

4. Dihydropteroate synthase (FOLD3), EC 2.5.1.15
   4-Aminobenzoate + 2 Amino 4 hydroxy 6 hydroxymethyl 7 8 dihydropteridine diphosphate → Dihydropteroate + Diphosphate  (cytosol)
   Genes: WP_070934253.1 or WP_070934390.1

5. Methylenetetrahydrofolate dehydrogenase (NADP) (MTHFD), EC 1.5.1.5
   5,10-Methylenetetrahydrofolate + NADP+ ⇌ 5,10-Methenyltetrahydrofolate + NADPH  (cytosol)
   Genes: WP_015458382.1

6. Methenyltetrahydrofolate cyclohydrolase (MTHFC), EC 3.5.4.9
   H2O + 5,10-Methenyltetrahydrofolate ⇌ 10-Formyltetrahydrofolate + H+  (cytosol)
   Genes: WP_015458382.1

7. Formyltetrahydrofolate deformylase (FTHFD), EC 3.5.1.10
   10-Formyltetrahydrofolate + H2O → Formate + H+ + 5,6,7,8-Tetrahydrofolate  (cytosol)
   Genes: WP_070934542.1

8. Tetrahydrofolate aminomethyltransferase (THFAT), EC 2.1.2.10
   H2O + 5,10-Methenyltetrahydrofolate → 5-Formyltetrahydrofolate + H+  (cytosol)
   Genes: WP_070934331.1

9. Aminomethyltransferase (FOMETRi), EC 2.1.2.10
   5-Formyltetrahydrofolate + H+ → H2O + 5,10-Methenyltetrahydrofolate  (cytosol)
   Genes: WP_084653032.1

10. 5 formethyltetrahydrofolate cyclo ligase (FTHFCL), EC 6.3.3.2
   5-Formyltetrahydrofolate + ATP → ADP + 5,10-Methenyltetrahydrofolate + Phosphate  (cytosol)
   Genes: WP_084653032.1

11. 5,10-methylenetetrahydrofolate reductase (NADH) (MTHFR2), EC 1.5.1.20
   2 H+ + 5,10-Methylenetetrahydrofolate + NADH → 5-Methyltetrahydrofolate + NAD+  (cytosol)
   Genes: WP_070933526.1

12. 5,10-methylenetetrahydrofolate reductase (NADH) (MTHFR2_1), EC 1.5.1.20
   H+ + 5,10-Methylenetetrahydrofolate + NADH → 5-Methyltetrahydrofolate + NAD+  (cytosol)
   Genes: WP_070933526.1

Genes: WP_070934253.1, WP_070934390.1, WP_070935255.1, WP_084653032.1, WP_070934542.1, WP_070935490.1, WP_070935591.1, WP_015458382.1, WP_070933526.1, WP_070934331.1